Organism: Vanilla planifolia
Source: MapMan bin assignment (PLAZA 5.0)

Ribokinase (1):
HPP92_024629

MapMan bin: Carbohydrate metabolism > ribose metabolism
Identifier: 3.8
Parent bin: Carbohydrate metabolism
Child terms with annotated genes: Carbohydrate metabolism > ribose metabolism > ribokinase (1)
